One subsystem of EMBL GEMs Streptoalloteichus hindustanus DSM 44523, a genome-scale metabolic model of Streptoalloteichus hindustanus DSM 44523: 5 reactions and 2 genes.
The model file names no subsystems; reactions are grouped by the subsystem or pathway that their identifiers have in BiGG, VMH, KEGG or MetaCyc, so a group may be only a fragment of its pathway.

1. 3-hydroxyacyl-CoA dehydratase (3-hydroxyisobutyryl-CoA) (mitochondria), EC 4.2.1.17
   H2O + 2-Methylprop-2-enoyl-CoA => (S)-3-Hydroxyisobutyryl-CoA  (cytosol)

2. 2 Methylprop 2 enoyl CoA  2 Methylbut 2 enoyl CoA, EC 4.2.1.17
   H2O + Trans-2-Methylbut-2-enoyl-CoA <=> (S)-3-Hydroxy-2-methylbutyryl-CoA  (cytosol)
   Genes: WP_073485302.1

3. 3 hydroxyacyl CoA dehydrogenase  2 Methylacetoacetyl CoA, EC 1.1.1.35
   NAD+ + (S)-3-Hydroxy-2-methylbutyryl-CoA <=> H+ + NADH + 2-Methyl-3-acetoacetyl-CoA  (cytosol)

4. 2-Methylacetyl-CoA thiolase, EC 2.3.1.9
   CoA + 2-Methyl-3-acetoacetyl-CoA => Acetyl-CoA + Propanoyl-CoA  (cytosol)
   Genes: WP_073488218.1

5. 2-oxoisovalerate dehydrogenase (acylating; 3-methyl-2-oxopentanoate), EC 1.2.1.25
   (S)-3-Methyl-2-oxopentanoate + CoA + NAD+ => CO2 + NADH + 2-Methylbutanoyl-CoA  (cytosol)

Subsystem: Valine, leucine and isoleucine degradation